Pyridoxal 5'-phosphate salvage in Mucilaginibacter xinganensis

Class: Cofactor metabolism. Proteins placed by automatic annotation (unreviewed entries).

Sub-pathway: pyridoxal 5'-phosphate from pyridoxine 5'-phosphate
Step 1 of 1: pyridoxal 5'-phosphate synthase (EC 1.4.3.5). Genes: pdxH (MuYL_3402, A0A223NZI1)
  pyridoxine 5'-phosphate + O2 = pyridoxal 5'-phosphate + H2O2 [RHEA:15149]
  pyridoxamine 5'-phosphate + O2 + H2O = pyridoxal 5'-phosphate + H2O2 + NH4(+) [RHEA:15817]
